Lysine biosynthesis - Clostridium isatidis
KEGG pathway cia00300
Organism: Clostridium isatidis (Prokaryotes > Bacteria > Clostridia > Clostridium)
Derived from the reference map by orthology, which does not show that the pathway is active here.
Class: Metabolism > Amino acid metabolism

Lysine biosynthesis, DAP aminotransferase pathway, aspartate => lysine (module M00527, complete in this genome):
1) L-Aspartate => 4-Phospho-L-aspartate. ATP + L-Aspartate <=> ADP + 4-Phospho-L-aspartate (R00480, EC 2.7.2.4). Catalysed by aspartate kinase: BEN51_00525, BEN51_05320, BEN51_12250.
2) 4-Phospho-L-aspartate => L-Aspartate 4-semialdehyde. L-Aspartate 4-semialdehyde + Orthophosphate + NADP+ <=> 4-Phospho-L-aspartate + NADPH + H+ (R02291, EC 1.2.1.11). Catalysed by aspartate-semialdehyde dehydrogenase: BEN51_03730, BEN51_12245.
3) L-Aspartate 4-semialdehyde => (2S,4S)-4-Hydroxy-2,3,4,5-tetrahydrodipicolinate. L-Aspartate 4-semialdehyde + Pyruvate <=> (2S,4S)-4-Hydroxy-2,3,4,5-tetrahydrodipicolinate + H2O (R10147, EC 4.3.3.7). Catalysed by 4-hydroxy-tetrahydrodipicolinate synthase: BEN51_03725, BEN51_12240.
4) (2S,4S)-4-Hydroxy-2,3,4,5-tetrahydrodipicolinate => 2,3,4,5-Tetrahydrodipicolinate. 2,3,4,5-Tetrahydrodipicolinate + NAD+ + H2O <=> (2S,4S)-4-Hydroxy-2,3,4,5-tetrahydrodipicolinate + NADH + H+ (R04198, EC 1.17.1.8). Catalysed by 4-hydroxy-tetrahydrodipicolinate reductase: BEN51_03720, BEN51_12235. Alternatively: 2,3,4,5-Tetrahydrodipicolinate + NADP+ + H2O <=> (2S,4S)-4-Hydroxy-2,3,4,5-tetrahydrodipicolinate + NADPH + H+ (R04199, EC 1.17.1.8). Catalysed by 4-hydroxy-tetrahydrodipicolinate reductase: BEN51_03720, BEN51_12235.
5) 2,3,4,5-Tetrahydrodipicolinate <=> LL-2,6-Diaminoheptanedioate. LL-2,6-Diaminoheptanedioate + 2-Oxoglutarate <=> 2,3,4,5-Tetrahydrodipicolinate + L-Glutamate + H2O (R07613, EC 2.6.1.83). Catalysed by LL-diaminopimelate aminotransferase: BEN51_05160.
6) LL-2,6-Diaminoheptanedioate <=> meso-2,6-Diaminoheptanedioate (R02735, EC 5.1.1.7). Catalysed by diaminopimelate epimerase: BEN51_05155.
7) meso-2,6-Diaminoheptanedioate => L-Lysine. meso-2,6-Diaminoheptanedioate <=> L-Lysine + CO2 (R00451, EC 4.1.1.20). Catalysed by diaminopimelate decarboxylase: BEN51_11860.

Further reactions:
* N-Succinyl-2-L-amino-6-oxoheptanedioate <=> N-Succinyl-LL-2,6-diaminoheptanedioate. N-Succinyl-LL-2,6-diaminoheptanedioate + 2-Oxoglutarate <=> N-Succinyl-2-L-amino-6-oxoheptanedioate + L-Glutamate (R04475, EC 2.6.1.17). Catalysed by acetylornithine/N-succinyldiaminopimelate aminotransferase: BEN51_08165.
* L-2-Amino-6-oxoheptanedioate <=> meso-2,6-Diaminoheptanedioate. meso-2,6-Diaminoheptanedioate + NADP+ + H2O <=> L-2-Amino-6-oxoheptanedioate + Ammonia + NADPH + H+ (R02755, EC 1.4.1.16). Catalysed by diaminopimelate dehydrogenase: BEN51_12255.
* meso-2,6-Diaminoheptanedioate => UDP-N-acetylmuramoyl-L-alanyl-gamma-D-glutamyl-meso-2,6-diaminopimelate. ATP + UDP-N-acetylmuramoyl-L-alanyl-D-glutamate + meso-2,6-Diaminoheptanedioate <=> ADP + Orthophosphate + UDP-N-acetylmuramoyl-L-alanyl-gamma-D-glutamyl-meso-2,6-diaminopimelate (R02788, EC 6.3.2.13). Catalysed by UDP-N-acetylmuramoyl-L-alanyl-D-glutamate--2,6-diaminopimelate ligase: BEN51_03905.
* UDP-N-acetylmuramoyl-L-alanyl-gamma-D-glutamyl-meso-2,6-diaminopimelate => UDP-N-acetylmuramoyl-L-alanyl-D-glutamyl-6-carboxy-L-lysyl-D-alanyl-D-alanine. ATP + UDP-N-acetylmuramoyl-L-alanyl-gamma-D-glutamyl-meso-2,6-diaminopimelate + D-Alanyl-D-alanine <=> ADP + Orthophosphate + UDP-N-acetylmuramoyl-L-alanyl-D-glutamyl-6-carboxy-L-lysyl-D-alanyl-D-alanine (R04617, EC 6.3.2.10). Catalysed by UDP-N-acetylmuramoyl-tripeptide--D-alanyl-D-alanine ligase: BEN51_03910.
* L-Homoserine <=> L-Aspartate 4-semialdehyde. L-Homoserine + NAD+ <=> L-Aspartate 4-semialdehyde + NADH + H+ (R01773, EC 1.1.1.3). Catalysed by homoserine dehydrogenase: BEN51_00530, BEN51_01720.
* L-Homoserine <=> L-Aspartate 4-semialdehyde. L-Homoserine + NADP+ <=> L-Aspartate 4-semialdehyde + NADPH + H+ (R01775, EC 1.1.1.3). Catalysed by homoserine dehydrogenase: BEN51_00530, BEN51_01720.

Compounds on the reference map, across all species:
Acetyl-CoA; 2-Oxoglutarate; L-Lysine; L-Aspartate; L-Homoserine; 2-Oxoadipate; L-Aspartate 4-semialdehyde; N6-(L-1,3-Dicarboxypropyl)-L-lysine; LL-2,6-Diaminoheptanedioate; meso-2,6-Diaminoheptanedioate; L-2-Aminoadipate; (R)-2-Hydroxybutane-1,2,4-tricarboxylate; 4-Phospho-L-aspartate; L-2-Amino-6-oxoheptanedioate; 2,3,4,5-Tetrahydrodipicolinate; (Z)-But-1-ene-1,2,4-tricarboxylate; L-2-Aminoadipate 6-semialdehyde; N6-Acetyl-LL-2,6-diaminoheptanedioate; N-Succinyl-LL-2,6-diaminoheptanedioate; N-Succinyl-2-L-amino-6-oxoheptanedioate; UDP-N-acetylmuramoyl-L-alanyl-gamma-D-glutamyl-meso-2,6-diaminopimelate; UDP-N-acetylmuramoyl-L-alanyl-D-glutamyl-6-carboxy-L-lysyl-D-alanyl-D-alanine; alpha-Aminoadipoyl-S-acyl enzyme; N-Acetyl-L-2-amino-6-oxopimelate; L-2-Aminoadipate adenylate; Homoisocitrate; L-Pyrrolysine; LysW-gamma-L-alpha-aminoadipate; LysW-gamma-L-alpha-aminoadipyl 6-phosphate; LysW-gamma-L-alpha-aminoadipate 6-semialdehyde; LysW-gamma-L-lysine; (2S,4S)-4-Hydroxy-2,3,4,5-tetrahydrodipicolinate; (2R,3R)-3-Methylornithine; (2R,3R)-3-Methylornithinyl-N6-lysine; (2R,3R)-3-Methylglutamyl-5-semialdehyde-N6-lysine

Modules complete in this genome:
* Lysine biosynthesis, DAP dehydrogenase pathway, aspartate => lysine (M00526)
* Lysine biosynthesis, DAP aminotransferase pathway, aspartate => lysine (M00527)

Related pathways:
* Glycolysis / Gluconeogenesis; Citrate cycle (TCA cycle); Alanine, aspartate and glutamate metabolism; Glycine, serine and threonine metabolism; Peptidoglycan biosynthesis; Pyruvate metabolism
